Siroheme biosynthesis in Oleispira antarctica RB-8

Class: Porphyrin-containing compound metabolism. Proteins placed by automatic annotation (unreviewed entries).

Sub-pathway: sirohydrochlorin from precorrin-2
Step 1 of 1: precorrin-2 dehydrogenase (EC 1.3.1.76). Genes: cysG (OLEAN_C18750, R4YMA4)
  precorrin-2 + NAD(+) = sirohydrochlorin + NADH + 2 H(+) [RHEA:15613]

Not placed at a step:
Other members. Genes: cysG (OLEAN_C22260, R4YN76), nirE (OLEAN_C30650, R4YPY5)
